Quinolate metabolism in Nothocercus nigrocapillus

Class: Secondary metabolite metabolism. Proteins placed by automatic annotation (unreviewed entries).

Member: aminocarboxymuconate-semialdehyde decarboxylase (EC 4.1.1.45). Genes: Acmsd (NOTNIG_R05521, A0A851T6J5)
  (2Z,4Z)-2-amino-3-carboxymuconate 6-semialdehyde + H(+) = 2-aminomuconate 6-semialdehyde + CO2 [RHEA:16557]
